EMBL GEMs Methylibium petroleiphilum PM1: Vitamins and Cofactor Biosynthesis
Organism: Methylibium petroleiphilum PM1
6 reactions and 4 genes.
The model file names no subsystems; reactions are grouped by the subsystem or pathway that their identifiers have in BiGG, VMH, KEGG or MetaCyc, so a group may be only a fragment of its pathway.

- Coenzyme A + H2O => 2 H+ + Pantetheine 4'-phosphate + Adenosine 3',5'-bisphosphate in the cytosol. Acyl Carrier Protein Synthase (EC 3.6.1.-), encoded by WP_011828706.1.
- 4-Amino-5-hydroxymethyl-2-methylpyrimidine + CTP => 4-Amino-2-methyl-5-phosphomethylpyrimidine + CDP + H+ in the cytosol. Hydroxymethylpyrimidine kinase (CTP), encoded by WP_011829205.1.
- 4-Amino-5-hydroxymethyl-2-methylpyrimidine + UTP => 4-Amino-2-methyl-5-phosphomethylpyrimidine + H+ + UDP in the cytosol. Hydroxymethylpyrimidine kinase (UTP), encoded by WP_011829205.1.
- 4-Amino-5-hydroxymethyl-2-methylpyrimidine + GTP => 4-Amino-2-methyl-5-phosphomethylpyrimidine + GDP + H+ in the cytosol. Hydroxymethylpyrimidine kinase (GTP), encoded by WP_011829205.1.
- 2-C-methyl-D-erythritol 2,4-cyclodiphosphate + H+ + Ferredoxin (reduced form 4:2) => 1-hydroxy-2-methyl-2-(E)-butenyl 4-diphosphate + H2O + Ferredoxin (oxidized form 4:2) in the cytosol. 2C-methyl-D-erythritol 2,4 cyclodiphosphate dehydratase, encoded by WP_011829591.1.
- D-4'-Phosphopantothenate + CTP + L-Cysteine => N-((R)-4-Phosphopantothenoyl)-L-cysteine + CDP + H+ + Phosphate in the cytosol. Phosphopantothenate-cysteine ligase (EC 6.3.2.5), encoded by WP_011830156.1.